Organism: Leptospira saintgironsiae. Proteins placed by automatic annotation (unreviewed entries).

Sub-pathway: L-tryptophan from chorismate
Step 1 of 5: anthranilate synthase (EC 4.1.3.27). Genes: trpE (CH362_00090, A0A2M9YF99)
  chorismate + L-glutamine = anthranilate + pyruvate + L-glutamate + H(+) [RHEA:21732]
Step 2 of 5: anthranilate phosphoribosyltransferase (EC 2.4.2.18). Genes: trpD (CH362_05820, A0A2M9YE54)
  N-(5-phospho-beta-D-ribosyl)anthranilate + diphosphate = 5-phospho-alpha-D-ribose 1-diphosphate + anthranilate [RHEA:11768]
Step 3 of 5: phosphoribosylanthranilate isomerase (EC 5.3.1.24). Genes: trpF (CH362_09410, A0A2M9YDB3)
  N-(5-phospho-beta-D-ribosyl)anthranilate = 1-(2-carboxyphenylamino)-1-deoxy-D-ribulose 5-phosphate [RHEA:21540]
Step 4 of 5: indole-3-glycerol-phosphate synthase (EC 4.1.1.48). Genes: CH362_11405 (A0A2M9YC12)
  1-(2-carboxyphenylamino)-1-deoxy-D-ribulose 5-phosphate + H(+) = (1S,2R)-1-C-(indol-3-yl)glycerol 3-phosphate + CO2 + H2O [RHEA:23476]
Step 5 of 5: tryptophan synthase (EC 4.2.1.20). Genes: trpB (CH362_05655, A0A2M9YE20), trpA (CH362_05660, A0A2M9YEA8)
  (1S,2R)-1-C-(indol-3-yl)glycerol 3-phosphate + L-serine = D-glyceraldehyde 3-phosphate + L-tryptophan + H2O [RHEA:10532]

Pathway: L-tryptophan biosynthesis (amino-acid biosynthesis) in Leptospira saintgironsiae.
